Scavenging of heme from plasma

Organism: Gallus gallus
Source: Reactome R-GGA-2168880

Inferred computationally, by protein orthology, from the curated human pathway; names of forms and residue numbers follow that pathway's proteins.

Part of: Binding and Uptake of Ligands by Scavenger Receptors

PMID: 16511968, 12042069, 19659436, 2485589, 19659435, 19650691, 11865982

Steps, following the curated links (steps without a link are placed after those that make their inputs):

Step 1: Alpha-1-Microglobulin is cleaved
Inputs: IgA:Alpha-1-Microglobulin
Outputs: AMBP(20-198) + 2xIgA:JCHAIN
Takes place in: extracellular region
Where:
  IgA:Alpha-1-Microglobulin = complex of thioether crosslinked C53-AMBP(20-202), 2xIgA:JCHAIN
  thioether crosslinked C53-AMBP(20-202): with thioether crosslinked residues at 54
  2xIgA:JCHAIN = complex of 2 IgA, JCHAIN
  IgA = complex of Ghost homologue of Ig Antibody Light Chain, IgA Heavy Chain
  IgA Heavy Chain = complex of IgA C region, Ig Heavy Chain V Region
  IgA C region = any of A0A8V0XEJ0(1-398), A0A8V0XEJ0(1-391)
  Ig Heavy Chain V Region = any of Homologues of IgH heavy chain V-III region VH26 precursor, A0A1D5PIR0, Homologues of Ig heavy chain V-III region BRO, Ig heavy chain V-II region ARH-77 homologue A0A1D5PIR0
  Homologues of IgH heavy chain V-III region VH26 precursor = any of IgH  heavy chain V-III region VH26 precursor homologue A0A8V0XA34, IgH  heavy chain V-III region VH26 precursor homologue A0A8V0XA79, IgH  heavy chain V-III region VH26 precursor homologue A0A8V0XA97, IgH  heavy chain V-III region VH26 precursor homologue A0A8V0XAD3, IgH  heavy chain V-III region VH26 precursor homologue A0A8V0XDT2, IgH  heavy chain V-III region VH26 precursor homologue A0A8V0XE11, IgH  heavy chain V-III region VH26 precursor homologue A0A8V0XE86, IgH  heavy chain V-III region VH26 precursor homologue A0A8V0XE96, IgH  heavy chain V-III region VH26 precursor homologue A0A8V0XGU7, IgH  heavy chain V-III region VH26 precursor homologue A0A8V0XH58, IgH  heavy chain V-III region VH26 precursor homologue A0A8V0XJY0, IgH  heavy chain V-III region VH26 precursor homologue A0A8V0XKS3, IgH  heavy chain V-III region VH26 precursor homologue A0A8V0XKX6, IgH  heavy chain V-III region VH26 precursor homologue A0A8V0XKY1, IgH  heavy chain V-III region VH26 precursor homologue A0A8V0XL67, IgH  heavy chain V-III region VH26 precursor homologue A0A8V0XL71, IgH  heavy chain V-III region VH26 precursor homologue A0A8V0XL81, IgH  heavy chain V-III region VH26 precursor homologue A0A8V0ZXR0, IgH  heavy chain V-III region VH26 precursor homologue A0A8V0ZXT0, IgH  heavy chain V-III region VH26 precursor homologue A0A8V0ZYR1, IgH  heavy chain V-III region VH26 precursor homologue A0A8V1A2X7, IgH  heavy chain V-III region VH26 precursor homologue A0A8V1A2Y7, IgH  heavy chain V-III region VH26 precursor homologue A0A8V1A3P2, IgH  heavy chain V-III region VH26 precursor homologue A0A8V1A3W0, IgH  heavy chain V-III region VH26 precursor homologue A0A8V1A609, IgH  heavy chain V-III region VH26 precursor homologue A0A8V1A7S7, IgH  heavy chain V-III region VH26 precursor (LOC101747602)
  Homologues of Ig heavy chain V-III region BRO = any of A0A8V0XA34, A0A8V0XA79, A0A8V0XA97, A0A8V0XAD3, A0A8V0XDT2, A0A8V0XE11, A0A8V0XE86, A0A8V0XE96, A0A8V0XGU7, A0A8V0XH58, A0A8V0XJY0, A0A8V0XKS3, A0A8V0XKX6, A0A8V0XKY1, A0A8V0XL67, A0A8V0XL71, A0A8V0XL81, A0A8V0ZXR0, A0A8V0ZXT0, A0A8V0ZYR1, A0A8V1A2X7, A0A8V1A2Y7, A0A8V1A3P2, A0A8V1A3W0, A0A8V1A609, A0A8V1A7S7, LOC101747602
PMID: 11877257
Next: step 2

Step 2: Truncated Alpha-1-Microglobulin binds heme
Inputs: 6 heme b + 3 AMBP(20-198)
Outputs: Truncated Alpha1-Microglobulin:heme trimer
Takes place in: extracellular region
Where:
  Truncated Alpha1-Microglobulin:heme trimer = complex of 3 Truncated Alpha1-Microglobulin:heme
  Truncated Alpha1-Microglobulin:heme = complex of 2 heme b, AMBP(20-198)
PMID: 11877257, 22492620

Step 3: Hemoglobin:Haptoglobin:CD163 is endocytosed
Inputs: Hemoglobin:Haptoglobin:CD163 [plasma membrane]
Outputs: Hemoglobin:Haptoglobin:CD163 [endocytic vesicle membrane]
Where:
  Hemoglobin:Haptoglobin:CD163 = complex of Hemoglobin:Haptoglobin, Ghost homologue of CD163
  Hemoglobin:Haptoglobin = complex of Haptoglobin Dimer, 2 Hemoglobin Dimer
  Haptoglobin Dimer = complex of 2 Haptoglobin
  Haptoglobin = complex of 5xHC-HP(162-406) (C1R), 7xHC-HP(19-160) (C1R)
  5xHC-HP(162-406) (C1R): with L-cystine (cross-link) at 309, L-cystine (cross-link) at 351, L-cystine (cross-link) at 266
  7xHC-HP(19-160) (C1R): with L-cystine (cross-link) at 52, L-cystine (cross-link) at 111, L-cystine (cross-link) at 149
  Hemoglobin Dimer = any of Deoxyhemoglobin Dimer, Oxyhemoglobin Dimer
  Deoxyhemoglobin Dimer = complex of Hemoglobin alpha:ferroheme b, Hemoglobin beta:ferroheme b
  Hemoglobin alpha:ferroheme b = complex of heme, HBA1
  heme = ferroheme b(2-)
  Hemoglobin beta:ferroheme b = complex of heme, Homologues of HBB
  Homologues of HBB = any of HBE1, HBB, HBB (HBE)
  Oxyhemoglobin Dimer = complex of Hemoglobin alpha:ferroheme b:oxygen, Hemoglobin beta:ferroheme b:oxygen
  Hemoglobin alpha:ferroheme b:oxygen = complex of heme, HBA1, O2
  Hemoglobin beta:ferroheme b:oxygen = complex of Hemoglobin beta:ferroheme b, O2
PMID: 11196644, 16189277, 17008602

Step 4: Haptoglobin binds Hemoglobin
Inputs: Haptoglobin Dimer + 2 Hemoglobin Dimer
Outputs: Hemoglobin:Haptoglobin
Takes place in: extracellular region
PMID: 4327491, 13342742, 7263686, 22922649, 1252417, 13472068, 7378053, 5135507

Step 5: Alpha1-Microglobulin binds heme
Inputs: 6 heme b + 3 AMBP(20-202)
Outputs: Alpha1-Microglobulin:heme trimer
Takes place in: extracellular region
Where:
  Alpha1-Microglobulin:heme trimer = complex of 3 Alpha1-Microglobulin:heme
  Alpha1-Microglobulin:heme = complex of 2 heme b, AMBP(20-202)
PMID: 15542058, 11877257, 22492620

Step 6: Formation of Trypanosome Lytic Factor1
Inputs: HPR:APOL1:APOA1:HDL3 + 2 Hemoglobin Dimer
Outputs: Hemoglobin:HPR:APOL1:APOA1:HDL3
Takes place in: extracellular region
Where:
  HPR:APOL1:APOA1:HDL3 = complex of APOA1(25-267), PL, CHEST, HPR Dimer, LOC424199, CHOL
  PL = phospholipid
  CHEST = cholesteryl ester
  HPR Dimer = complex of 2 HPR (C1R)
  CHOL = cholesterol
  Hemoglobin:HPR:APOL1:APOA1:HDL3 = complex of HPR:APOL1:APOA1:HDL3, 2 Hemoglobin Dimer
PMID: 16046400, 17845074, 16778136, 19324878

Genes (38): A0A1D5PIR0, A0A8V0XA34, A0A8V0XA79, A0A8V0XA97, A0A8V0XAD3, A0A8V0XDT2, A0A8V0XE11, A0A8V0XE86, A0A8V0XE96, A0A8V0XEJ0, A0A8V0XGU7, A0A8V0XH58, A0A8V0XJY0, A0A8V0XKS3, A0A8V0XKX6, A0A8V0XKY1, A0A8V0XL67, A0A8V0XL71, A0A8V0XL81, A0A8V0ZXR0, A0A8V0ZXT0, A0A8V0ZYR1, A0A8V1A2X7, A0A8V1A2Y7, A0A8V1A3P2, A0A8V1A3W0, A0A8V1A609, A0A8V1A7S7, AMBP, APOA1, C1R, HBA1, HBB, HBE, HBE1, JCHAIN, LOC101747602, LOC424199